L-histidine degradation into L-glutamate in Salmonella bongori serovar 66:z41:- str. SA19983605

Class: Amino-acid degradation. Proteins placed by automatic annotation (unreviewed entries).

Sub-pathway: N-formimidoyl-L-glutamate from L-histidine
Step 1 of 3: histidine ammonia-lyase (EC 4.3.1.3). Genes: hutH (LFZ56_14740, A0A248KCE8)
  L-histidine = trans-urocanate + NH4(+) [RHEA:21232]
Step 2 of 3: urocanate hydratase (EC 4.2.1.49). Genes: hutU (LFZ56_14745, A0A248KBF5)
  4-imidazolone-5-propanoate = trans-urocanate + H2O [RHEA:13101]
Step 3 of 3: imidazolonepropionase (EC 3.5.2.7). Genes: hutI (LFZ56_14760, A0A248KB10)
  4-imidazolone-5-propanoate + H2O = N-formimidoyl-L-glutamate [RHEA:23660]

Sub-pathway: L-glutamate from N-formimidoyl-L-glutamate (hydrolase route)
Step 1 of 1: formimidoylglutamase (EC 3.5.3.8). Genes: hutG (LFZ56_14755, A0A248KBM6)
  N-formimidoyl-L-glutamate + H2O = formamide + L-glutamate [RHEA:22492]
